EMBL GEMs Buchnera aphidicola str Sg Schizaphis graminum: Nitrogen metabolism
Organism: Buchnera aphidicola str Sg Schizaphis graminum
5 reactions.
The model file names no subsystems; reactions are grouped by the subsystem or pathway that their identifiers have in BiGG, VMH, KEGG or MetaCyc, so a group may be only a fragment of its pathway.

1. 4-(2-Aminoethyl)-1,2-benzenediol:oxygen oxidoreductase(deaminating)(flavin-containing) (42A12BOOXpp), EC 1.4.99.4
   Dopamine + H2O + O2 → 3,4-Dihydroxyphenylacetaldehyde + Hydrogen peroxide + Ammonium  (periplasm)

2. Nitrate reductase (Menaquinol-8) (periplasm) (NO3R2bpp), EC 1.7.99.4
   Menaquinol 8 [cytosol] + Nitrate [periplasm] → Menaquinone 8 [cytosol] + H2O [periplasm] + Nitrite [periplasm]

3. Nitrite Reductase (Menaquinole-8, periplasm) (NTRIR4pp)
   3 Menaquinol 8 [cytosol] + 2 H+ [periplasm] + Nitrite [periplasm] → 3 Menaquinone 8 [cytosol] + 2 H2O [periplasm] + Ammonium [periplasm]

4. Nitric Oxide reductase (cytochrome b) periplasmic (NORZpp)
   Menaquinol 8 [cytosol] + 2 Nitric oxide [periplasm] → Menaquinone 8 [cytosol] + H2O [periplasm] + Nitrous oxide [periplasm]

5. Tyramine:oxygen oxidoreductase(deaminating)(flavin-containing) (periplasm) (TYROXDApp), EC 1.4.99.4
   H2O + O2 + Tyramine → 4-Hydroxyphenylacetaldehyde + Hydrogen peroxide + Ammonium  (periplasm)